Polypeptide chain elongation in Vibrio ishigakensis

Class: Protein biosynthesis. Proteins placed by automatic annotation (unreviewed entries).

Other members. Genes: efp (JCM19231_5464, A0A0B8NSV2)
